FAD biosynthesis in Corallincola holothuriorum

Class: Cofactor biosynthesis. Proteins placed by automatic annotation (unreviewed entries).

Sub-pathway: FAD from FMN
Step 1 of 1: FAD synthase (EC 2.7.7.2); riboflavin kinase (EC 2.7.1.26). Genes: DU002_14915 (A0A368N696)
  FMN + ATP + H(+) = FAD + diphosphate [RHEA:17237]
  riboflavin + ATP = FMN + ADP + H(+) [RHEA:14357]
